# Coenzyme metabolism > tetrapyrrol biosynthesis > 5-aminolevulinic acid formation > glutamyl-tRNA reductase regulation > regulatory factor (FLU)

Organism: Prasinoderma coloniale
Source: MapMan bin assignment (PLAZA 5.0)

Genes assigned to this bin (2):
- PRCOL_00003077
- PRCOL_00003238

Identifier: 7.12.1.3.1
Parent bin: Coenzyme metabolism > tetrapyrrol biosynthesis > 5-aminolevulinic acid formation > glutamyl-tRNA reductase regulation
